Histidine metabolism in Clostridia bacterium CIM:MAG 611 (metagenomic species pangenome msp_1460)
Subsystem of Gut microbiome atlas model msp_1460, a genome-scale metabolic model of Clostridia bacterium CIM:MAG 611 (metagenomic species pangenome msp_1460). It holds 4 reactions.
The model file names no subsystems; reactions are grouped by the subsystem or pathway that their identifiers have in BiGG, VMH, KEGG or MetaCyc, so a group may be only a fragment of its pathway.

1. L-Histidine carboxy-lyase, EC 4.1.1.22, 4.1.1.28
   H+ + L-Histidine -> CO2 + Histamine  (cytosol)

2. L-Histidine ammonia-lyase, EC 4.3.1.3
   L-Histidine <-> NH3 + Urocanate  (cytosol)

3. 4,5-Dihydro-4-oxo-5-imidazolepropanoate hydro-lyase, EC 4.2.1.49
   4-Imidazolone-5-propanoate -> H2O + Urocanate  (cytosol)

4. 5-Amino-2-oxopentanoate:2-oxoglutarate aminotransferase, EC 2.6.1.9
   2-Oxoglutarate + L-histidinol-phosphate <-> L-Glutamate + imidazole acetol-phosphate  (cytosol)